Organism: Oryza sativa Japonica Group
Source: MapMan bin assignment (MapMan store resource 541)

Component (1):
LOC4323853

Component (1):
LOC4329686

MapMan bin: Cell division > meiotic recombination > DNA strand exchange > RAD51c-XRCC3 accessory DSB repair heterodimer
Identifier: 13.3.4.3
Parent bin: Cell division > meiotic recombination > DNA strand exchange
Child terms with annotated genes: Cell division > meiotic recombination > DNA strand exchange > RAD51c-XRCC3 accessory DSB repair heterodimer > component RAD51C (1); Cell division > meiotic recombination > DNA strand exchange > RAD51c-XRCC3 accessory DSB repair heterodimer > component XRCC3 (1)
